Path2Models BMID000000140908: Carbon fixation pathways in prokaryotes
Organism: Vibrio sp. EJY3
29 reactions and 98 genes.
The model assigns no subsystems; reactions are grouped by the KEGG pathway of their KEGG reaction, so a group may be only a fragment of its pathway. Arrows are two-way because the pipeline did not curate directions.

1. Succinate:CoA ligase (ADP-forming), EC 6.2.1.4, 6.2.1.5
   ADP + phosphate + succinyl-CoA(5-) ⇌ CoA + succinate(2-) + ATP  (intracellular)
   Genes: VEJY3_03865 or VEJY3_03870

2. Succinate:(acceptor) oxidoreductase, EC 1.3.5.1, 1.3.99.1
   H(+) + succinate(2-) + FAD ⇌ H(+) + FADH2 + fumarate(2-)  (intracellular)
   Genes: VEJY3_03835 or VEJY3_03840 or VEJY3_03845 or VEJY3_03850 or VEJY3_14460 or VEJY3_14465 or VEJY3_14470 or VEJY3_14475

3. (S)-malate hydro-lyase (fumarate-forming), EC 4.2.1.2
   H2O + fumarate(2-) ⇌ (S)-malate  (intracellular)
   Genes: VEJY3_09965 or VEJY3_14595 or MetaCyc_GJV8_3003_MONOMER

4. (S)-malate:NAD+ oxidoreductase, EC 1.1.1.299, 1.1.1.37, 1.1.1.38
   H(+) + NADH(2-) + oxaloacetate ⇌ NAD(+) + (S)-malate  (intracellular)
   Genes: VEJY3_01590

5. succinyl-CoA:malate CoA-transferase, EC 2.8.3.-
   succinyl-CoA(5-) + (S)-malate ⇌ (S)-malyl-CoA + succinate(2-)  (intracellular)
   Genes: VEJY3_03865 or VEJY3_03870

6. (3S)-3-carboxy-3-hydroxypropanoyl-CoA glyoxylate-lyase (acetyl-CoA-forming), EC 4.1.3.24
   acetyl-CoA(4-) + glyoxylate ⇌ (S)-malyl-CoA  (intracellular)

7. (S)-3-Hydroxybutanoyl-CoA:NAD+ oxidoreductase, EC 1.1.1.157, 1.1.1.211, 1.1.1.35
   H(+) + NADH(2-) + acetoacetyl-CoA(4-) ⇌ (S)-3-hydroxybutanoyl-CoA(4-) + NAD(+)  (intracellular)
   Genes: VEJY3_00140 or VEJY3_11375

8. (S)-3-Hydroxybutanoyl-CoA hydro-lyase, EC 4.2.1.-, 4.2.1.116, 4.2.1.17, 4.2.1.55
   H2O + crotonoyl-CoA(4-) ⇌ (S)-3-hydroxybutanoyl-CoA(4-)  (intracellular)
   Genes: VEJY3_00140 or VEJY3_11375 or MetaCyc_GJV8_3778_MONOMER or MetaCyc_GJV8_3779_MONOMER or MetaCyc_GJV8_4188_MONOMER or MetaCyc_GJV8_4189_MONOMER

9. 5-methyltetrahydrofolate:NAD+ oxidoreductase, EC 1.5.1.20
   H(+) + NADH(2-) + (6R)-5,10-methylenetetrahydrofolate ⇌ 5-methyltetrahydrofolate(2-) + NAD(+)  (intracellular)
   Genes: VEJY3_14125 or MetaCyc_GJV8_2898_MONOMER

10. isocitrate hydro-lyase (cis-aconitate-forming), EC 4.2.1.3
   H2O + cis-aconitate(3-) ⇌ isocitrate(3-)  (intracellular)
   Genes: VEJY3_07845 or VEJY3_12910 or VEJY3_22901

11. Isocitrate:NADP+ oxidoreductase (decarboxylating), EC 1.1.1.42
   CO(2) + 2-oxoglutarate + NADPH ⇌ NADP(+) + isocitrate(3-)  (intracellular)
   Genes: VEJY3_04700

12. 3-oxopropanoate:NADP+ oxidoreductase (CoA-malonylating), EC 1.2.1.-, 1.2.1.18, 1.2.1.75
   H(+) + malonyl-CoA(5-) + NADPH ⇌ CoA + 3-oxopropanoate + NADP(+)  (intracellular)
   Genes: VEJY3_08560 or VEJY3_18556 or VEJY3_20611 or VEJY3_23906

13. 5,10-methylenetetrahydrofolate:NADP+ oxidoreductase, EC 1.5.1.5
   (6R)-5,10-methylenetetrahydrofolate + NADP(+) ⇌ (6R)-5,10-methenyltetrahydrofolate + NADPH  (intracellular)
   Genes: VEJY3_04010 or MetaCyc_GJV8_841_MONOMER

14. 5,10-Methenyltetrahydrofolate 5-hydrolase (decyclizing), EC 3.5.4.9, 6.3.4.3
   H2O + (6R)-5,10-methenyltetrahydrofolate ⇌ H(+) + 10-formyltetrahydrofolate(2-)  (intracellular)
   Genes: VEJY3_04010 or MetaCyc_GJV8_841_MONOMER

15. Formate:tetrahydrofolate ligase (ADP-forming), EC 3.5.4.9, 6.3.4.3
   ATP + formate + (6S)-5,6,7,8-tetrahydrofolate ⇌ 10-formyltetrahydrofolate(2-) + ADP + phosphate  (intracellular)
   Genes: VEJY3_20096 or VEJY3_06255 or VEJY3_11915 or VEJY3_14705 or MetaCyc_GJV8_4088_MONOMER

16. formate:NADP+ oxidoreductase, EC 1.2.1.2, 1.2.1.43
   formate + NADP(+) ⇌ CO(2) + NADPH  (intracellular)
   Genes: VEJY3_07230 or VEJY3_07235 or VEJY3_07240 or VEJY3_20411 or VEJY3_22126 or MetaCyc_GJV8_3985_MONOMER or MetaCyc_GJV8_4151_MONOMER or MetaCyc_GJV8_4491_MONOMER or MetaCyc_GJV8_1489_MONOMER or MetaCyc_GJV8_1490_MONOMER

17. phosphate:oxaloacetate carboxy-lyase (adding phosphate;phosphoenolpyruvate-forming), EC 4.1.1.31
   H(+) + oxaloacetate + phosphate ⇌ CO(2) + H2O + phosphoenolpyruvate  (intracellular)
   Genes: VEJY3_14115 or VEJY3_00590

18. pyruvate:ferredoxin 2-oxidoreductase (CoA-acetylating), EC 1.2.7.-, 1.2.7.1
   H(+) + CO(2) + reduced ferredoxin + acetyl-CoA(4-) ⇌ CoA + oxidized ferredoxin + pyruvate  (intracellular)
   Genes: VEJY3_04605 or VEJY3_08430 or VEJY3_08970 or VEJY3_12995 or VEJY3_13000 or VEJY3_13005 or VEJY3_20326 or VEJY3_20331 or VEJY3_20336 or VEJY3_20386

19. 2-oxoglutarate:ferredoxin oxidoreductase (decarboxylating), EC 1.2.7.3
   2 H(+) + CO(2) + 2 reduced ferredoxin + succinyl-CoA(5-) ⇌ CoA + 2 oxidized ferredoxin + 2-oxoglutarate  (intracellular)
   Genes: VEJY3_03855 or VEJY3_03860 or VEJY3_12995

20. ATP:pyruvate,water phosphotransferase, EC 2.7.9.2
   H2O + pyruvate + ATP ⇌ 2 H(+) + AMP + phosphoenolpyruvate + phosphate  (intracellular)
   Genes: VEJY3_16941 or VEJY3_20396 or VEJY3_01730 or VEJY3_10600 or MetaCyc_GJV8_3454_MONOMER or MetaCyc_GJV8_4148_MONOMER

21. Pyruvate:carbon-dioxide ligase (ADP-forming), EC 6.4.1.1
   pyruvate + ATP + bicarbonate ⇌ H(+) + oxaloacetate + ADP + phosphate  (intracellular)
   Genes: VEJY3_13125 or VEJY3_13130 or VEJY3_13135 or VEJY3_17131 or VEJY3_17136 or VEJY3_17141 or MetaCyc_GJV8_3011_MONOMER

22. acetyl-CoA:oxaloacetate C-acetyltransferase [(pro-S)-carboxymethyl-forming, ADP-phosphorylating], EC 2.3.3.8, 4.1.3.6
   CoA + citrate + ATP ⇌ acetyl-CoA(4-) + oxaloacetate + ADP + phosphate  (intracellular)
   Genes: VEJY3_03830 or VEJY3_17156 or VEJY3_17161 or VEJY3_17166

23. Acetate:CoA ligase (AMP-forming), EC 6.2.1.1
   diphosphate(3-) + AMP + acetyl-CoA(4-) ⇌ CoA + acetate + ATP  (intracellular)
   Genes: VEJY3_14620 or VEJY3_20376 or MetaCyc_GJV8_4144_MONOMER or MetaCyc_GJV8_3008_MONOMER

24. ATP:acetate phosphotransferase, EC 2.7.2.1, 2.7.2.15
   acetyl phosphate(2-) + ADP ⇌ acetate + ATP  (intracellular)
   Genes: VEJY3_10825 or VEJY3_21126 or MetaCyc_GJV8_4292_MONOMER or MetaCyc_GJV8_1735_MONOMER

25. Acetyl-CoA:acetyl-CoA C-acetyltransferase, EC 2.3.1.16, 2.3.1.9
   CoA + acetoacetyl-CoA(4-) ⇌ 2 acetyl-CoA(4-)  (intracellular)
   Genes: VEJY3_17606 or VEJY3_18551 or VEJY3_20616

26. acetyl-CoA:phosphate acetyltransferase, EC 2.3.1.8
   CoA + acetyl phosphate(2-) ⇌ acetyl-CoA(4-) + phosphate  (intracellular)
   Genes: VEJY3_10830 or MetaCyc_GJV8_2205_MONOMER

27. Acetyl-CoA:carbon-dioxide ligase (ADP-forming), EC 6.4.1.2
   H(+) + malonyl-CoA(5-) + ADP + phosphate ⇌ acetyl-CoA(4-) + ATP + bicarbonate  (intracellular)
   Genes: VEJY3_11275 or VEJY3_11995 or VEJY3_14630 or VEJY3_14635

28. citrate hydro-lyase (cis-aconitate-forming), EC 4.2.1.3, 4.2.1.4
   H2O + cis-aconitate(3-) ⇌ citrate  (intracellular)
   Genes: VEJY3_07845 or VEJY3_12910 or VEJY3_22901 or MetaCyc_GJV8_4642_MONOMER or MetaCyc_GJV8_1610_MONOMER or MetaCyc_GJV8_2622_MONOMER

29. 3-Hydroxypropionyl-CoA hydro-lyase, EC 4.2.1.116, 4.2.1.17
   H2O + acryloyl-CoA(4-) ⇌ 3-hydroxypropanoyl-CoA(4-)  (intracellular)
   Genes: VEJY3_00140 or VEJY3_11375

Genes: VEJY3_14620, VEJY3_20376, MetaCyc_GJV8_4144_MONOMER, MetaCyc_GJV8_3008_MONOMER, VEJY3_03865, VEJY3_03870, VEJY3_09965, VEJY3_14595, MetaCyc_GJV8_3003_MONOMER, VEJY3_07845, VEJY3_12910, VEJY3_22901, MetaCyc_GJV8_4642_MONOMER, MetaCyc_GJV8_1610_MONOMER, MetaCyc_GJV8_2622_MONOMER, VEJY3_01590, VEJY3_00140, VEJY3_11375, MetaCyc_GJV8_3778_MONOMER, MetaCyc_GJV8_3779_MONOMER, MetaCyc_GJV8_4188_MONOMER, MetaCyc_GJV8_4189_MONOMER, VEJY3_17606, VEJY3_18551, VEJY3_20616, VEJY3_10830, MetaCyc_GJV8_2205_MONOMER, VEJY3_10825, VEJY3_21126, MetaCyc_GJV8_4292_MONOMER, MetaCyc_GJV8_1735_MONOMER, VEJY3_04700, VEJY3_14115, VEJY3_00590, VEJY3_16941, VEJY3_20396, VEJY3_01730, VEJY3_10600, MetaCyc_GJV8_3454_MONOMER, MetaCyc_GJV8_4148_MONOMER, VEJY3_11275, VEJY3_11995, VEJY3_14630, VEJY3_14635, VEJY3_08560, VEJY3_18556, VEJY3_20611, VEJY3_23906, VEJY3_03835, VEJY3_03840, VEJY3_03845, VEJY3_03850, VEJY3_14460, VEJY3_14465, VEJY3_14470, VEJY3_14475, VEJY3_14125, MetaCyc_GJV8_2898_MONOMER, VEJY3_04010, MetaCyc_GJV8_841_MONOMER, VEJY3_20096, VEJY3_06255, VEJY3_11915, VEJY3_14705, MetaCyc_GJV8_4088_MONOMER, VEJY3_04605, VEJY3_08430, VEJY3_08970, VEJY3_12995, VEJY3_13000, VEJY3_13005, VEJY3_20326, VEJY3_20331, VEJY3_20336, VEJY3_20386, VEJY3_03830, VEJY3_17156, VEJY3_17161, VEJY3_17166, VEJY3_13125, VEJY3_13130, VEJY3_13135, VEJY3_17131, VEJY3_17136, VEJY3_17141, MetaCyc_GJV8_3011_MONOMER, VEJY3_03855, VEJY3_03860, VEJY3_07230, VEJY3_07235, VEJY3_07240, VEJY3_20411, VEJY3_22126, MetaCyc_GJV8_3985_MONOMER, MetaCyc_GJV8_4151_MONOMER, MetaCyc_GJV8_4491_MONOMER, MetaCyc_GJV8_1489_MONOMER, MetaCyc_GJV8_1490_MONOMER